Pathway: Aflatoxin biosynthesis - Phaeoacremonium minimum
KEGG pathway tmn00254
Organism: Phaeoacremonium minimum (Eukaryotes > Fungi > Ascomycetes > Sordariomycetes)
Genes are placed on KEGG's reference pathway by orthology. The organism may not use every step.
Class: Metabolism > Biosynthesis of other secondary metabolites

Reactions:
  Norsolorinic acid => (1'S)-Averantin. (1'S)-Averantin + NADP+ <=> Norsolorinic acid + NADPH + H+ (R10309, EC 1.1.1.349). Catalysed by norsolorinic acid ketoreductase: UCRPA7_6053.
  Acetyl-CoA => Malonyl-CoA. ATP + Acetyl-CoA + HCO3- <=> ADP + Orthophosphate + Malonyl-CoA (R00742, EC 6.4.1.2). Catalysed by acetyl-CoA carboxylase / biotin carboxylase 1: UCRPA7_2756.
